L-threonine biosynthesis in Rhododendron simsii

Class: Amino-acid biosynthesis. Proteins placed by automatic annotation (unreviewed entries).

Sub-pathway: L-threonine from L-aspartate
Step 1 of 5: aspartate kinase (EC 2.7.2.4). Genes: RHSIM_Rhsim12G0018000 (A0A834L7Z3)
  L-aspartate + ATP = 4-phospho-L-aspartate + ADP [RHEA:23776]
Step 1 of 5: aspartate kinase (EC 2.7.2.4); homoserine dehydrogenase (EC 1.1.1.3). Genes: RHSIM_Rhsim03G0264300 (A0A834H7G8), RHSIM_Rhsim01G0004600 (A0A834HFV9)
  L-aspartate + ATP = 4-phospho-L-aspartate + ADP [RHEA:23776]
  L-homoserine + NADP(+) = L-aspartate 4-semialdehyde + NADPH + H(+) [RHEA:15761]
Step 2 of 5: aspartate-semialdehyde dehydrogenase (EC 1.2.1.11). Genes: RHSIM_Rhsim09G0088900 (A0A834LFP8)
  L-aspartate 4-semialdehyde + phosphate + NADP(+) = 4-phospho-L-aspartate + NADPH + H(+) [RHEA:24284]
Step 3 of 5: homoserine dehydrogenase (EC 1.1.1.3). Genes: RHSIM_Rhsim13G0201100 (A0A834L6A1)
  L-homoserine + NADP(+) = L-aspartate 4-semialdehyde + NADPH + H(+) [RHEA:15761]
Step 4 of 5: homoserine kinase (EC 2.7.1.39). Genes: RHSIM_RhsimUnG0022900 (A0A834FX76)
  L-homoserine + ATP = O-phospho-L-homoserine + ADP + H(+) [RHEA:13985]
Step 5 of 5: threonine synthase (EC 4.2.3.1). Genes: RHSIM_Rhsim08G0236700 (A0A834LG73), RHSIM_Rhsim05G0013800 (A0A834LM90)
  O-phospho-L-homoserine + H2O = L-threonine + phosphate [RHEA:10840]

Not placed at a step:
Other members. Genes: RHSIM_Rhsim08G0039600 (A0A834GSX0)
